Pathway: Cyanoamino acid metabolism - Massilia antarctica
KEGG pathway manc00460
Organism: Massilia antarctica (Prokaryotes > Bacteria > Betaproteobacteria > Massilia)
Derived from the reference map by orthology, which does not show that the pathway is active here.
Class: Metabolism > Metabolism of other amino acids

Reactions:
L-Asparagine => L-Aspartate. L-Asparagine + H2O <=> L-Aspartate + Ammonia (R00485, EC 3.5.1.1). Catalysed by L-asparaginase: IV454_06570; L-asparaginase / beta-aspartyl-peptidase: IV454_19555, IV454_20805.
3-Cyano-L-alanine => gamma-Glutamyl-beta-cyanoalanine. 3-Cyano-L-alanine + L-Glutamate <=> gamma-Glutamyl-beta-cyanoalanine + H2O (R03970, EC 2.3.2.2). Catalysed by gamma-glutamyltranspeptidase / glutathione hydrolase: ggt (IV454_13825), ggt (IV454_16800).
3-Aminopropiononitrile => gamma-Glutamyl-beta-aminopropiononitrile. 3-Aminopropiononitrile + L-Glutamate <=> gamma-Glutamyl-beta-aminopropiononitrile + H2O (R03971, EC 2.3.2.2). Catalysed by gamma-glutamyltranspeptidase / glutathione hydrolase: ggt.
Dhurrin => (S)-4-Hydroxymandelonitrile. Dhurrin + H2O <=> (S)-4-Hydroxymandelonitrile + beta-D-Glucose (R10035, EC 3.2.1.21). Catalysed by beta-glucosidase: IV454_05025, IV454_11505, IV454_17410; beta-glucosidase: IV454_13665, IV454_19850, IV454_27750.
Glycine <=> L-Serine. 5,10-Methylenetetrahydrofolate + Glycine + H2O <=> Tetrahydrofolate + L-Serine (R00945, EC 2.1.2.1). Catalysed by glycine hydroxymethyltransferase: IV454_30130.
Prunasin => Mandelonitrile. Prunasin + H2O <=> Mandelonitrile + D-Glucose (R02558, EC 3.2.1.21). Catalysed by beta-glucosidase: IV454_05025, IV454_11505, IV454_17410; beta-glucosidase: IV454_13665, IV454_19850, IV454_27750.
Amygdalin => Prunasin. Prunasin + D-Glucose <=> Amygdalin + H2O (R02985, EC 3.2.1.21). Catalysed by beta-glucosidase: IV454_05025, IV454_11505, IV454_17410; beta-glucosidase: IV454_13665, IV454_19850, IV454_27750.
Lotaustralin => (2R)-2-Hydroxy-2-methylbutanenitrile. Lotaustralin + H2O <=> (2R)-2-Hydroxy-2-methylbutanenitrile + beta-D-Glucose (R10039, EC 3.2.1.21). Catalysed by beta-glucosidase: IV454_05025, IV454_11505, IV454_17410; beta-glucosidase: IV454_13665, IV454_19850, IV454_27750.
Linamarin => Acetone cyanohydrin. Linamarin + H2O <=> Acetone cyanohydrin + beta-D-Glucose (R10040, EC 3.2.1.21). Catalysed by beta-glucosidase: IV454_05025, IV454_11505, IV454_17410; beta-glucosidase: IV454_13665, IV454_19850, IV454_27750.
